A KEGG organism pathway
Organism: Andrographis paniculata (Eukaryotes > Plants > Eudicots > Acanthus family)
The steps and any description are KEGG's general ones. This genome's genes are matched to them by orthology.

## Interactions and regulation (reference wiring, genes placed by orthology)
  Key: -> activation, -| inhibition, => induced expression, =| repressed expression, --- binding, -+- dissociation, ..> indirect effect, -/- lost interaction, ... state change.
  127257004 [PEX1] is linked to 127242910 [PEX6] (relation type not given)
  127247448 [PEX7] is linked to 127247128 [PEX5] (relation type not given)
  127247128 [PEX5] is linked to 127246082 [PEX14]/127255235 [PEX14] (relation type not given)
  127251990 [PEX13]/127259388 [PEX13] is linked to 127246082 [PEX14]/127255235 [PEX14] (relation type not given)

## Genes
  127240732: peroxisome biogenesis protein 16 isoform X1 [K13335]
  127243318: peroxisome biogenesis protein 3-2-like isoform X1 [K13336]
  127240537: peroxisome biogenesis protein 19-1-like [K13337]
  127257004: peroxisome biogenesis protein 1 isoform X1 [K13338; EC 3.6.4.-]
  127242910: peroxisome biogenesis protein 6 [K13339; EC 3.6.4.-]
  127247448: peroxisome biogenesis protein 7 [K13341]
  127247128: peroxisome biogenesis protein 5 isoform X1 [K13342]
  127246082: peroxisomal membrane protein PEX14 [K13343]
  127255235: peroxisomal membrane protein PEX14-like isoform X1 [K13343]
  127251990: peroxisomal membrane protein 13 [K13344]
  127259388: peroxisomal membrane protein 13-like [K13344]
  127244892: peroxisome biogenesis protein 12 [K13345]
  127265555: peroxisome biogenesis factor 10 [K13346; EC 2.3.2.27]
  127240289: peroxisome biogenesis protein 2 [K06664; EC 2.3.2.27, 2.3.2.36]
  127241733: protein sym-1 isoform X1 [K13347]
  127247664: peroxisomal membrane protein PMP22-like [K13347]
  127254478: peroxisomal membrane protein PMP22-like [K13347]
  127247137: protein SYM1 [K13348]
  127250320: uncharacterized protein LOC127250320 isoform X1 [K13348]
  127252381: uncharacterized protein LOC127252381 [K13348]
  127254271: uncharacterized protein LOC127254271 [K13348]
  127262140: uncharacterized protein LOC127262140 [K13348]
  127262358: uncharacterized protein LOC127262358 [K13348]
  127264312: uncharacterized protein LOC127264312 [K13348]
  127244848: peroxisomal nicotinamide adenine dinucleotide carrier [K13354]
  127250289: peroxisomal adenine nucleotide carrier 1-like [K13354]
  127259230: peroxisomal nicotinamide adenine dinucleotide carrier-like [K13354]
  127266518: peroxisomal adenine nucleotide carrier 1-like [K13354]
  127242133: 2-hydroxyacyl-CoA lyase [K12261; EC 4.1.2.63]
  127263809: phytanoyl-CoA dioxygenase [K00477; EC 1.14.11.18]
  127240284: acyl-coenzyme [K00232; EC 1.3.3.6]
  127240590: peroxisomal acyl-coenzyme [K00232; EC 1.3.3.6]
  127251093: acyl-coenzyme [K00232; EC 1.3.3.6]
  127255523: peroxisomal acyl-coenzyme [K00232; EC 1.3.3.6]
  127265897: acyl-coenzyme [K00232; EC 1.3.3.6]
  127244323: 3-ketoacyl CoA thiolase 1, peroxisomal-like [K07513; EC 2.3.1.16]
  127250246: 3-ketoacyl-CoA thiolase 2, peroxisomal [K07513; EC 2.3.1.16]
  127259206: 3-ketoacyl CoA thiolase 1, peroxisomal-like [K07513; EC 2.3.1.16]
  127249608: peroxisomal 2,4-dienoyl-CoA reductase [(3E)-enoyl-CoA-producing]-like [K13237; EC 1.3.1.124]
  127253317: peroxisomal 2,4-dienoyl-CoA reductase [(3E)-enoyl-CoA-producing]-like [K13237; EC 1.3.1.124]
  127250650: delta(3,5)-Delta(2,4)-dienoyl-CoA isomerase, peroxisomal [K12663; EC 5.3.3.21]
  127242112: ABC transporter
  family: member 1-like [K25819; EC 7.6.2.4]
  (ALD),: peroxisomal ABC transporter [EC:7.6.2.4]
  127260277: ABC transporter
  127240355: long chain acyl-CoA synthetase 8 [K01897; EC 6.2.1.3]
  127246607: long chain acyl-CoA synthetase 9, chloroplastic [K01897; EC 6.2.1.3]
  127250560: long chain acyl-CoA synthetase 6, peroxisomal-like isoform X1 [K01897; EC 6.2.1.3]
  127252889: probable acyl-activating enzyme 16, chloroplastic isoform X1 [K01897; EC 6.2.1.3]
  127253627: probable CoA ligase CCL6 [K01897; EC 6.2.1.3]
  127255703: long chain acyl-CoA synthetase 4-like isoform X1 [K01897; EC 6.2.1.3]
  127258965: long chain acyl-CoA synthetase 1-like [K01897; EC 6.2.1.3]
  127260763: long chain acyl-CoA synthetase 6, peroxisomal-like [K01897; EC 6.2.1.3]
  127261232: long chain acyl-CoA synthetase 4-like isoform X1 [K01897; EC 6.2.1.3]
  127265467: long chain acyl-CoA synthetase 4-like [K01897; EC 6.2.1.3]
  127252202: nudix hydrolase 19, chloroplastic [K03426; EC 3.6.1.22]
  127254591: uncharacterized protein LOC127254591 isoform X1 [K01578; EC 4.1.1.9]
  127239468: fatty acyl-CoA reductase 3-like [K13356; EC 1.2.1.84]
  127244003: alcohol-forming fatty acyl-CoA reductase-like [K13356; EC 1.2.1.84]
  127244264: fatty acyl-CoA reductase 3-like [K13356; EC 1.2.1.84]
  127244419: probable fatty acyl-CoA reductase 4 [K13356; EC 1.2.1.84]
  127244420: fatty acyl-CoA reductase 3-like [K13356; EC 1.2.1.84]
  127248275: fatty acyl-CoA reductase 2, chloroplastic-like isoform X1 [K13356; EC 1.2.1.84]
  127248276: fatty acyl-CoA reductase 2, chloroplastic-like [K13356; EC 1.2.1.84]
  127248340: fatty acyl-CoA reductase 2, chloroplastic-like [K13356; EC 1.2.1.84]
  127253787: fatty acyl-CoA reductase 3-like [K13356; EC 1.2.1.84]
  127258053: fatty acyl-CoA reductase 2, chloroplastic-like [K13356; EC 1.2.1.84]
  127260411: mevalonate kinase isoform X1 [K00869; EC 2.7.1.36]
  127244022: serine--glyoxylate aminotransferase [K00830; EC 2.6.1.44, 2.6.1.45, 2.6.1.51]
  127242154: isocitrate dehydrogenase [NADP] [K00031; EC 1.1.1.42]
  127253427: isocitrate dehydrogenase [NADP]-like [K00031; EC 1.1.1.42]
  127258091: isocitrate dehydrogenase [NADP]-like [K00031; EC 1.1.1.42]
  127255876: probable sarcosine oxidase [K00306; EC 1.5.3.1, 1.5.3.7]
  127253871: hydroxymethylglutaryl-CoA lyase, mitochondrial [K01640; EC 4.1.3.4]
  127265068: hydroxymethylglutaryl-CoA lyase, mitochondrial-like isoform X1 [K01640; EC 4.1.3.4]
  127247467: glycolate oxidase 1 [K11517; EC 1.1.3.15]
  127254111: glycolate oxidase 1 [K11517; EC 1.1.3.15]
  127248346: catalase [K03781; EC 1.11.1.6]
  127248349: catalase-2 [K03781; EC 1.11.1.6]
  127256987: catalase isozyme 2-like isoform X1 [K03781; EC 1.11.1.6]
  127244308: superoxide dismutase [Cu-Zn], chloroplastic [K04565; EC 1.15.1.1]
  127249085: superoxide dismutase [Cu-Zn] [K04565; EC 1.15.1.1]
  127249482: superoxide dismutase [Cu-Zn], chloroplastic-like [K04565; EC 1.15.1.1]
  127255915: superoxide dismutase [Cu-Zn] 2 [K04565; EC 1.15.1.1]
  127244872: superoxide dismutase [Mn], mitochondrial-like [K04564; EC 1.15.1.1]
  127245712: superoxide dismutase [Fe] 3, chloroplastic [K04564; EC 1.15.1.1]
  127259545: superoxide dismutase [Mn], mitochondrial-like isoform X1 [K04564; EC 1.15.1.1]
  127259937: superoxide dismutase [Fe], chloroplastic-like [K04564; EC 1.15.1.1]
  127259147: xanthine dehydrogenase 1-like isoform X1 [K00106; EC 1.17.1.4, 1.17.3.2]
  127259152: LOW QUALITY PROTEIN: xanthine dehydrogenase 1-like [K00106; EC 1.17.1.4, 1.17.3.2]
  127253379: short-chain dehydrogenase/reductase SDRA isoform X1 [K11147; EC 1.1.-.-]

Name of this pathway: Peroxisome - Andrographis paniculata
KEGG pathway apan04146
Class: Cellular Processes > Transport and catabolism
